Pantothenate biosynthesis III

Organism: Capsicum annuum
Source: Plant Reactome R-CAN-1119568; GO: pantothenate biosynthetic process (GO:0015940)

Inferred computationally, by protein orthology, from the curated rice pathway; names of forms and residue numbers follow that pathway's proteins.

Part of: Cofactor biosyntheses

Steps:

Step 1: pantoyl lactone+beta-alanine->pantothenate
Reaction: pantoyl lactone + b-Ala → PanK
Takes place in: cytosol
Catalysed by: LOC107839649, pantoate-beta-alanine ligase activity (EC 6.3.2.1)
Where:
  pantoyl lactone = (R)-pantolactone
  b-Ala = beta-alanine zwitterion
  PanK = (R)-pantothenate
Leads on, in another pathway, to: Pantothenate kinase (in Pantothenate and coenzyme A biosynthesis III)

Members (1): LOC107839649